Selenocysteinyl-tRNA(Sec) biosynthesis in Aureimonas flava

Class: Aminoacyl-tRNA biosynthesis. Proteins placed by automatic annotation (unreviewed entries).

Sub-pathway: L-seryl-tRNA(Sec) from L-serine and tRNA(Sec)
Step 1 of 1: serine--tRNA ligase (EC 6.1.1.11). Genes: serS (D3218_01350, A0A3A1WRX4)
  tRNA(Sec) + L-serine + ATP = L-seryl-tRNA(Sec) + AMP + diphosphate + H(+) [RHEA:42580]
  tRNA(Ser) + L-serine + ATP = L-seryl-tRNA(Ser) + AMP + diphosphate + H(+) [RHEA:12292]
